Arginine biosynthesis in Saccharibacillus brassicae ATSA2

Genome GCF_006542275.1 (Bacilli); 12 of 12 orthologous groups present.

- ArgA, N-acetylglutamate synthase (COG1246; EC 2.3.1.1): FFV09_RS03115 (WP_141446328.1, 156 aa), FFV09_RS14835 (WP_141448549.1, 154 aa)
  L-glutamate + acetyl-CoA = N-acetyl-L-glutamate + CoA + H(+)
- ArgJ, Glutamate N-acetyltransferase (ornithine transacetylase) (COG1364; EC 2.3.1.1;EC 2.3.1.35): FFV09_RS08210 (WP_141447380.1, 409 aa)
  L-glutamate + acetyl-CoA = N-acetyl-L-glutamate + CoA + H(+); N(2)-acetyl-L-ornithine + L-glutamate = N-acetyl-L-glutamate + L-ornithine
- ArgB, N-acetylglutamate kinase (COG0548; EC 2.7.2.8): FFV09_RS08205 (WP_246098552.1, 255 aa)
  N-acetyl-L-glutamate + ATP = N-acetyl-L-glutamyl 5-phosphate + ADP
- ArgC, N-acetyl-gamma-glutamylphosphate reductase (COG0002; EC 1.2.1.38): FFV09_RS08215 (WP_141447381.1, 350 aa)
  N-acetyl-L-glutamate 5-semialdehyde + phosphate + NADP(+) = N-acetyl-L-glutamyl 5-phosphate + NADPH + H(+)
- ArgD, Acetylornithine aminotransferase (COG0160; EC 2.6.1.11): FFV09_RS00020 (WP_141445753.1, 424 aa), FFV09_RS13600 (WP_246098566.1, 442 aa)
  N(2)-acetyl-L-ornithine + 2-oxoglutarate = N-acetyl-L-glutamate 5-semialdehyde + L-glutamate
- ArgD, Acetylornithine aminotransferase (COG4992; EC 2.6.1.11;EC 2.6.1.17): FFV09_RS08200 (WP_141447378.1, 395 aa)
  N(2)-acetyl-L-ornithine + 2-oxoglutarate = N-acetyl-L-glutamate 5-semialdehyde + L-glutamate; N-succinyl-(2S,6S)-2,6-diaminopimelate + 2-oxoglutarate = (S)-2-succinylamino-6-oxoheptanedioate + L-glutamate
- ArgE, Acetylornithine deacetylase (COG0624; EC 3.5.1.16): FFV09_RS04710 (WP_141446606.1, 426 aa), FFV09_RS09785 (WP_141447664.1, 416 aa), FFV09_RS18750 (WP_141449241.1, 468 aa), FFV09_RS19030 (WP_141449292.1, 453 aa), FFV09_RS23330 (WP_141450127.1, 414 aa)
  N(2)-acetyl-L-ornithine + H2O = L-ornithine + acetate
- CarA, Carbamoylphosphate synthase small subunit (COG0505; EC 6.3.5.5): FFV09_RS02690 (WP_141446253.1, 376 aa), FFV09_RS20035 (WP_141449481.1, 416 aa)
  hydrogencarbonate + L-glutamine + 2 ATP + H2O = carbamoyl phosphate + L-glutamate + 2 ADP + phosphate + 2 H(+)
- CarB, Carbamoylphosphate synthase large subunit (COG0458; EC 6.3.5.5): FFV09_RS01730 (WP_141446083.1, 389 aa), FFV09_RS02685 (WP_141446252.1, 1074 aa)
  hydrogencarbonate + L-glutamine + 2 ATP + H2O = carbamoyl phosphate + L-glutamate + 2 ADP + phosphate + 2 H(+)
- ArgF, Ornithine carbamoyltransferase (COG0078; EC 2.1.3.3): FFV09_RS08195 (WP_141447377.1, 318 aa)
  carbamoyl phosphate + L-ornithine = L-citrulline + phosphate + H(+)
- ArgG, Argininosuccinate synthase (COG0137; EC 6.3.4.5): FFV09_RS08190 (WP_141447376.1, 410 aa)
  L-citrulline + L-aspartate + ATP = 2-(N(omega)-L-arginino)succinate + AMP + diphosphate + H(+)
- ArgH, Argininosuccinate lyase (COG0165; EC 4.3.2.1): FFV09_RS08185 (WP_141447375.1, 467 aa)
  2-(N(omega)-L-arginino)succinate = fumarate + L-arginine
